Organism: Marinospirillum celere. Proteins placed by automatic annotation (unreviewed entries).

Sub-pathway: 1-deoxy-D-xylulose 5-phosphate from D-glyceraldehyde 3-phosphate and pyruvate
Step 1 of 1: 1-deoxy-D-xylulose-5-phosphate synthase (EC 2.2.1.7). Genes: dxs (SAMN05660443_2800, A0A1I1JIF1)
  D-glyceraldehyde 3-phosphate + pyruvate + H(+) = 1-deoxy-D-xylulose 5-phosphate + CO2 [RHEA:12605]

Pathway: 1-deoxy-D-xylulose 5-phosphate biosynthesis (metabolic intermediate biosynthesis) in Marinospirillum celere.
